Phenylalanine metabolism - Qipengyuania rhodophyticola
KEGG pathway qip00360
Organism: Qipengyuania rhodophyticola (Prokaryotes > Bacteria > Alphaproteobacteria > Qipengyuania)
Projected from a reference pathway through KEGG orthologs, so not all of it need apply to this organism.
Only part of this genome's gene assignments is listed here.
Class: Metabolism > Amino acid metabolism

Reactions
* Phenylpyruvate <=> L-Phenylalanine. L-Phenylalanine + 2-Oxoglutarate <=> Phenylpyruvate + L-Glutamate (R00694, EC 2.6.1.9). Catalysed by histidinol-phosphate aminotransferase: hisC (ACFCXQ_01870).
